DTDP-L-rhamnose biosynthesis in Microlunatus flavus

Class: Carbohydrate biosynthesis. Proteins placed by automatic annotation (unreviewed entries).

Other members. Genes: SAMN05421756_11530 (A0A1H9NJC6)
